# Nlrc5
Organism: Rattus norvegicus (translated from human by orthology)
Evidence: text mining, prediction, high-throughput screens or automatic expansion of pathway diagrams; not curated as such by hand
Identifier: M0R4M1

Text-mined or predicted regulation:
- Transcription factors without a cited paper, each regulates transcription of Nlrc5: A0A0G2JXN7 [JASPAR, ReMap, DoRothEA confidence C]; A0A8I5ZMQ8, E2f4, Egr1, Esr1, Ets1, Hnf4a, Mitf, Tfap2c [PAZAR, DoRothEA confidence D]; A0A8I5ZY95, A6HJ62, A6HL66, Bcl11a, Bcl6, Bhlhe40, Clock, Cux1, Gtf2b, Maf, Pax5, Rbpj, Stat5b, Tcf3, Zeb1, Znf750 [ReMap, DoRothEA confidence D]; A6HIJ2, F7EYG9, Fli1, Mbd1 [ARACNe-GTEx, ReMap, DoRothEA confidence C]; Ebf1 [ENCODE-proximal, ReMap, DoRothEA confidence D]; Gata3 [ARACNe-GTEx, PAZAR, DoRothEA confidence D]